Cofactor and Prosthetic Group Biosynthesis in Hyunsoonleella jejuensis DSM 21035
Subsystem of EMBL GEMs Hyunsoonleella jejuensis DSM 21035, a genome-scale metabolic model of Hyunsoonleella jejuensis DSM 21035. It holds 92 reactions and 82 genes.
The model file names no subsystems; reactions are grouped by the subsystem or pathway that their identifiers have in BiGG, VMH, KEGG or MetaCyc, so a group may be only a fragment of its pathway.

1. 4-amino-4-deoxychorismate synthase (ADCS), EC 2.6.1.85
   Chorismate + L-Glutamine -> 4-amino-4-deoxychorismate + L-Glutamate  (cytosol)
   Genes: WP_092578987.1 and WP_092579859.1

2. 4-aminobenzoate synthase (ADCL), EC 4.1.3.38
   4-amino-4-deoxychorismate -> 4-Aminobenzoate + H+ + Pyruvate  (cytosol)
   Genes: WP_092580582.1

3. Dihydropteroate synthase (DHPS2), EC 2.5.1.15
   4-Aminobenzoate + 6-hydroxymethyl-dihydropterin pyrophosphate -> Dihydropteroate + Diphosphate  (cytosol)
   Genes: WP_092580146.1

4. Dihydrofolate synthase (DHFS), EC 6.3.2.17
   ATP + Dihydropteroate + L-Glutamate -> ADP + 7,8-Dihydrofolate + H+ + Phosphate  (cytosol)
   Genes: WP_092579260.1 or WP_092580146.1

5. Dihydrofolate reductase (DHFR), EC 1.5.1.3
   7,8-Dihydrofolate + H+ + NADPH <-> NADP+ + 5,6,7,8-Tetrahydrofolate  (cytosol)
   Genes: WP_092573987.1 or WP_092578859.1

6. 1-deoxy-D-xylulose 5-phosphate synthase (DXPS), EC 2.2.1.7
   Glyceraldehyde 3-phosphate + H+ + Pyruvate -> CO2 + 1-deoxy-D-xylulose 5-phosphate  (cytosol)
   Genes: WP_092574144.1

7. Pyridoxine 5'-phosphate synthase (PDX5PS)
   1-deoxy-D-xylulose 5-phosphate + NAD+ + O-Phospho-4-hydroxy-L-threonine -> CO2 + H+ + 2 H2O + NADH + Pyridoxine 5'-phosphate + Phosphate  (cytosol)
   Genes: WP_092574185.1 and WP_092574983.1

8. Pyridoxine 5'-phosphate oxidase (PDX5POi), EC 1.4.3.5
   O2 + Pyridoxine 5'-phosphate -> Hydrogen peroxide + Pyridoxal 5'-phosphate  (cytosol)
   Genes: WP_092578213.1 or WP_092580313.1

9. D-alanine transaminase (ALATA_D2)
   D-Alanine + Pyridoxal 5'-phosphate -> Pyridoxamine 5'-phosphate + Pyruvate  (cytosol)
   Genes: WP_092580079.1

10. Hypothetical enyme (HYPOE), EC 3.1.3.74
   H2O + Pyridoxamine 5'-phosphate -> Phosphate + Pyridoxamine  (cytosol)

11. Pyridoxamine 5'-phosphate oxidase (PYAM5PO), EC 1.4.3.5
   H2O + O2 + Pyridoxamine 5'-phosphate -> Hydrogen peroxide + Ammonium + Pyridoxal 5'-phosphate  (cytosol)
   Genes: WP_092578213.1 or WP_092580313.1

12. Alanine transaminase (ALATA_L2)
   L-Alanine + Pyridoxal 5'-phosphate -> Pyridoxamine 5'-phosphate + Pyruvate  (cytosol)
   Genes: WP_092580079.1

13. Gamma-glutamylcysteine synthetase (GLUCYS), EC 6.3.2.2
   ATP + L-Cysteine + L-Glutamate -> ADP + Gamma-L-Glutamyl-L-cysteine + H+ + Phosphate  (cytosol)

14. Glutathione synthetase (GTHS), EC 6.3.2.3
   ATP + Gamma-L-Glutamyl-L-cysteine + Glycine -> ADP + Reduced glutathione + H+ + Phosphate  (cytosol)
   Genes: WP_092579191.1

15. Glutathione oxidoreductase (GTHOr), EC 1.8.1.7
   Oxidized glutathione + H+ + NADPH <-> 2 Reduced glutathione + NADP+  (cytosol)

16. Glutamyl-tRNA synthetase (GLUTRS), EC 6.1.1.24
   ATP + L-Glutamate + TRNA (Glu) -> AMP + L-Glutamyl-tRNA(Glu) + Diphosphate  (cytosol)
   Genes: WP_092574795.1

17. Glutamyl-tRNA reductase (GLUTRR), EC 1.2.1.70
   L-Glutamyl-tRNA(Glu) + H+ + NADPH -> L-Glutamate 1-semialdehyde + NADP+ + TRNA (Glu)  (cytosol)
   Genes: WP_092574395.1

18. Glutamate-1-semialdehyde aminotransferase (G1SAT), EC 5.4.3.8
   L-Glutamate 1-semialdehyde <-> 5-Amino-4-oxopentanoate  (cytosol)
   Genes: WP_092580791.1

19. Porphobilinogen synthase (PPBNGS), EC 4.2.1.24
   2 5-Amino-4-oxopentanoate -> H+ + 2 H2O + Porphobilinogen  (cytosol)
   Genes: WP_092574380.1

20. Hydroxymethylbilane synthase (HMBS), EC 4.3.1.8
   H2O + 4 Porphobilinogen -> Hydroxymethylbilane + 4 Ammonium  (cytosol)
   Genes: WP_092574393.1

21. Uroporphyrinogen-III synthase (UPP3S), EC 4.2.1.75
   Hydroxymethylbilane -> H2O + Uroporphyrinogen III  (cytosol)
   Genes: WP_092576058.1

22. Uroporphyrinogen methyltransferase (UPP3MT), EC 2.1.1.107
   2 S-Adenosyl-L-methionine + Uroporphyrinogen III -> 2 S-Adenosyl-L-homocysteine + Dihydrosirohydrochlorin + H+  (cytosol)
   Genes: WP_092576058.1 or WP_092576061.1

23. Sirohydrochlorin dehydrogenase (NAD) (SHCHD2), EC 1.3.1.76
   Dihydrosirohydrochlorin + NAD+ -> H+ + NADH + Sirohydrochlorin  (cytosol)
   Genes: WP_092576058.1 or WP_092576061.1

24. Sirohydrochlorin ferrochelatase (SHCHF), EC 4.99.1.4
   Fe2+ + Sirohydrochlorin -> 3 H+ + Siroheme  (cytosol)
   Genes: WP_092576058.1 or WP_092576061.1

25. Uroporphyrinogen decarboxylase (uroporphyrinogen III) (UPPDC1), EC 4.1.1.37
   4 H+ + Uroporphyrinogen III -> 4 CO2 + Coproporphyrinogen III  (cytosol)
   Genes: WP_092574389.1

26. Coproporphyrinogen oxidase (O2 required) (CPPPGO), EC 1.3.3.3
   Coproporphyrinogen III + 2 H+ + O2 -> 2 CO2 + 2 H2O + Protoporphyrinogen IX  (cytosol)
   Genes: WP_092574381.1 or WP_092575805.1

27. Protoporphyrinogen oxidase (aerobic) (PPPGO), EC 1.3.3.4
   1.5 O2 + Protoporphyrinogen IX -> 3 H2O + Protoporphyrin  (cytosol)
   Genes: WP_092573923.1 or WP_092574405.1 or WP_092580562.1

28. Ferrochelatase (FCLT), EC 4.99.1.1
   Fe2+ + Protoporphyrin -> 2 H+ + Protoheme  (cytosol)
   Genes: WP_092574401.1

29. Oxygen Independent coproporphyrinogen-III oxidase (CPPPGO2), EC 1.3.99.22
   2 S-Adenosyl-L-methionine + Coproporphyrinogen III -> 2 CO2 + 2 5'-Deoxyadenosine + 2 L-Methionine + Protoporphyrinogen IX  (cytosol)
   Genes: WP_092579023.1

30. 5'-deoxyadenosine nuclosidase (5DOAN)
   5'-Deoxyadenosine + H2O -> 5'-deoxyribose + Adenine  (cytosol)

31. O-Phospho-4-hydroxy-L-threonine:2-oxoglutarate aminotransferase (OHPBAT), EC 2.6.1.52
   L-Glutamate + 2-Oxo-3-hydroxy-4-phosphobutanoate <-> 2-Oxoglutarate + O-Phospho-4-hydroxy-L-threonine  (cytosol)

32. 4-Hydroxy-L-threonine synthase (4HTHRS), EC 4.2.3.1
   H2O + O-Phospho-4-hydroxy-L-threonine -> 4-Hydroxy-L-threonine + Phosphate  (cytosol)
   Genes: WP_092578217.1

33. 4-Hydroxy-L-threonine kinase (4HTHRK), EC 2.7.1
   4-Hydroxy-L-threonine + ATP -> ADP + H+ + O-Phospho-4-hydroxy-L-threonine  (cytosol)
   Genes: WP_092579152.1

34. Aspartate 1-decarboxylase (ASP1DC), EC 4.1.1.15
   L-Aspartate + H+ -> Beta-Alanine + CO2  (cytosol)
   Genes: WP_034042051.1 or WP_092579033.1

35. Pantothenate synthase (PANTS), EC 6.3.2.1
   Beta-Alanine + ATP + (R)-Pantoate -> AMP + H+ + (R)-Pantothenate + Diphosphate  (cytosol)
   Genes: WP_092575172.1

36. Pantothenate kinase (PNTK), EC 2.7.1.33
   ATP + (R)-Pantothenate -> D-4'-Phosphopantothenate + ADP + H+  (cytosol)
   Genes: WP_092576259.1 or WP_092579489.1

37. L-aspartate oxidase (ASPO5), EC 1.5.99
   L-Aspartate + Fumarate -> H+ + Iminoaspartate + Succinate  (cytosol)

38. Quinolinate synthase (QULNS), EC 2.5.1.72
   Dihydroxyacetone phosphate + Iminoaspartate -> 2 H2O + Phosphate + Quinolinate  (cytosol)
   Genes: WP_092575570.1

39. Nicotinate-nucleotide diphosphorylase (carboxylating) (NNDPR), EC 2.4.2.19
   2 H+ + 5-Phospho-alpha-D-ribose 1-diphosphate + Quinolinate -> CO2 + Nicotinate D-ribonucleotide + Diphosphate  (cytosol)
   Genes: WP_092580214.1

40. 3,4-Dihydroxy-2-butanone-4-phosphate synthase (DB4PS), EC 4.1.99.12
   D-Ribulose 5-phosphate -> 3,4-dihydroxy-2-butanone 4-phosphate + Formate + H+  (cytosol)
   Genes: WP_092580738.1

41. Riboflavin synthase (RBFSa), EC 2.5.1.78
   4-(1-D-Ribitylamino)-5-aminouracil + 3,4-dihydroxy-2-butanone 4-phosphate -> 6,7-Dimethyl-8-(1-D-ribityl)lumazine + 2 H2O + Phosphate  (cytosol)
   Genes: WP_092579451.1 or (WP_092574985.1 and WP_092579451.1)

42. Riboflavin synthase (RBFSb), EC 2.5.1.9
   2 6,7-Dimethyl-8-(1-D-ribityl)lumazine -> 4-(1-D-Ribitylamino)-5-aminouracil + Riboflavin  (cytosol)
   Genes: WP_092579451.1 or (WP_092574985.1 and WP_092579451.1)

43. Flavin reductase (FLVR), EC 1.5.1.41
   H+ + NADPH + Riboflavin -> NADP+ + Reduced riboflavin  (cytosol)
   Genes: WP_092580493.1

44. Riboflavin kinase (RBFK), EC 2.7.1.26
   ATP + Riboflavin -> ADP + FMN + H+  (cytosol)
   Genes: WP_092574168.1

45. FMN adenylyltransferase (FMNAT), EC 2.7.7.2
   ATP + FMN + H+ -> FAD + Diphosphate  (cytosol)
   Genes: WP_092574168.1

46. 2,3-dihydroxybenzoylserine hydrolase (DHBSH)
   2,3-dihydroxybenzoylserine + H2O -> 2,3-Dihydroxybenzoate + L-Serine  (cytosol)

47. 2,3-dihydroxybenzoate adenylate synthase (DHBS), EC 2.7.7.58
   2,3-Dihydroxybenzoate + ATP + H+ -> (2,3-Dihydroxybenzoyl)adenylate + Diphosphate  (cytosol)

48. Enterochelin synthase (ENTCS_1)
   3 (2,3-Dihydroxybenzoyl)adenylate + 3 L-seryl-AMP -> 6 AMP + Enterochelin + 6 H+  (cytosol)

49. (L-seryl)adenylate synthase (SERASr)
   ATP + H+ + L-Serine <-> Diphosphate + L-seryl-AMP  (cytosol)
   Genes: WP_092580604.1 or WP_092580608.1

50. Erythrose 4-phosphate dehydrogenase (E4PD), EC 1.2.1.72
   D-Erythrose 4-phosphate + H2O + NAD+ <-> 4-Phospho-D-erythronate + 2 H+ + NADH  (cytosol)
   Genes: WP_092577872.1

51. Erythronate 4-phosphate (4per) dehydrogenase (PERD), EC 1.1.1.290
   4-Phospho-D-erythronate + NAD+ <-> H+ + NADH + 2-Oxo-3-hydroxy-4-phosphobutanoate  (cytosol)
   Genes: WP_092575511.1

52. GDP diphosphokinase (GDPDPK), EC 2.7.6.5
   ATP + GDP -> AMP + H+ + Guanosine 3',5'-bis(diphosphate)  (cytosol)
   Genes: WP_092580204.1

53. Guanosine-3',5'-bis(diphosphate) 3'-diphosphatase (PPGPPDP), EC 3.1.7.2
   H2O + Guanosine 3',5'-bis(diphosphate) -> GDP + Diphosphate  (cytosol)
   Genes: WP_092577353.1

54. Glutathione hydralase (periplasmic) (GTHRDHpp), EC 3.4.19, 3.4.19.13
   Reduced glutathione + H2O -> Cys-Gly + L-Glutamate  (periplasm)
   Genes: WP_092579171.1

55. GTP cyclohydrolase I (GTPCI), EC 3.5.4.16
   GTP + H2O -> 2-Amino-4-hydroxy-6-(erythro-1,2,3-trihydroxypropyl)dihydropteridine triphosphate + Formate + H+  (cytosol)
   Genes: WP_092579959.1 or WP_092580732.1

56. Dihydroneopterin triphosphate pyrophosphatase (DNTPPA), EC 3.6.1.67
   2-Amino-4-hydroxy-6-(erythro-1,2,3-trihydroxypropyl)dihydropteridine triphosphate + H2O -> Dihydroneopterin monophosphate + H+ + Diphosphate  (cytosol)
   Genes: WP_092576917.1 or WP_092579118.1 or WP_092580023.1 or WP_092580928.1

57. Dihydroneopterin monophosphate dephosphorylase (DNMPPA), EC 3.6.1.-
   Dihydroneopterin monophosphate + H2O -> Dihydroneopterin + Phosphate  (cytosol)
   Genes: WP_092576917.1 or WP_092580023.1 or WP_092580928.1

58. Dihydroneopterin aldolase reversible (DHNPA2r), EC 4.1.2.25
   Dihydroneopterin <-> 6-hydroxymethyl dihydropterin + Glycolaldehyde  (cytosol)
   Genes: WP_092579537.1

59. 6-hydroxymethyl-dihydropterin pyrophosphokinase (HPPK2), EC 2.7.6.3
   6-hydroxymethyl dihydropterin + ATP -> 6-hydroxymethyl-dihydropterin pyrophosphate + AMP + H+  (cytosol)

60. GTP cyclohydrolase II (25drapp) (GTPCII2), EC 3.5.4.25
   GTP + 3 H2O -> 2,5-Diamino-6-(ribosylamino)-4-(3H)-pyrimidinone 5'-phosphate + Formate + 2 H+ + Diphosphate  (cytosol)
   Genes: WP_092580738.1

61. Diaminohydroxyphosphoribosylaminopryrimidine deaminase (25drapp) (DHPPDA2), EC 3.5.4.26
   2,5-Diamino-6-(ribosylamino)-4-(3H)-pyrimidinone 5'-phosphate + H+ + H2O -> 5-Amino-6-(5'-phosphoribosylamino)uracil + Ammonium  (cytosol)
   Genes: WP_092580566.1

62. 5-amino-6-(5-phosphoribosylamino)uracil reductase (APRAUR), EC 1.1.1.193
   5-Amino-6-(5'-phosphoribosylamino)uracil + H+ + NADPH -> 5-Amino-6-(5'-phosphoribitylamino)uracil + NADP+  (cytosol)
   Genes: WP_092580566.1

63. Pyrimidine phosphatase (PMDPHT), EC 3.1.3.-
   5-Amino-6-(5'-phosphoribitylamino)uracil + H2O -> 4-(1-D-Ribitylamino)-5-aminouracil + Phosphate  (cytosol)

64. GTP diphosphokinase (GTPDPK), EC 2.7.6.5
   ATP + GTP -> AMP + Guanosine 3'-diphosphate 5'-triphosphate + H+  (cytosol)
   Genes: WP_092580204.1

65. Guanosine 3'-diphosphate 5'-triphosphate 3'-diphosphatase (GDPTPDP), EC 3.1.7.2
   Guanosine 3'-diphosphate 5'-triphosphate + H2O -> GTP + Diphosphate  (cytosol)
   Genes: WP_092577353.1

66. Isochorismate synthase (ICHORS), EC 5.4.4.2
   Chorismate <-> Isochorismate  (cytosol)
   Genes: WP_092580666.1

67. Isopentenyl-diphosphate D-isomerase (IPDDI), EC 5.3.3.2
   Isopentenyl diphosphate <-> Dimethylallyl diphosphate  (cytosol)
   Genes: WP_092579757.1 or WP_092580323.1

68. Dimethylallyltranstransferase (DMATT), EC 2.5.1.1
   Dimethylallyl diphosphate + Isopentenyl diphosphate -> Geranyl diphosphate + Diphosphate  (cytosol)
   Genes: WP_092574057.1 or WP_092576157.1

69. Geranyltranstransferase (GRTT), EC 2.5.1.10
   Geranyl diphosphate + Isopentenyl diphosphate -> Farnesyl diphosphate + Diphosphate  (cytosol)
   Genes: WP_092574057.1 or WP_092576157.1

70. Octaprenyl pyrophosphate synthase (OCTDPS), EC 2.5.1.90
   Farnesyl diphosphate + 5 Isopentenyl diphosphate -> All-trans-Octaprenyl diphosphate + 5 Diphosphate  (cytosol)
   Genes: WP_092576157.1

71. 1,4-dihydroxy-2-naphthoate octaprenyltransferase (DHNAOT)
   1,4-Dihydroxy-2-naphthoate + All-trans-Octaprenyl diphosphate -> 2-Demethylmenaquinone 8 + CO2 + H+ + Diphosphate  (cytosol)
   Genes: WP_092579144.1

72. S-adenosylmethione:2-demethylmenaquinone methyltransferase (AMMQT8_2)
   2-Demethylmenaquinone 8 + S-Adenosyl-L-methionine -> S-Adenosyl-L-homocysteine + H+ + Menaquinone 8  (cytosol)
   Genes: WP_092576585.1

73. 1,4-dihydroxy-2-naphthoate octaprenyltransferase (DHNAOT4), EC 2.5.1.74
   1,4-Dihydroxy-2-naphthoate + H+ + All-trans-Octaprenyl diphosphate -> 2-Demethylmenaquinol 8 + CO2 + Diphosphate  (cytosol)
   Genes: WP_092579144.1

74. S-adenosylmethione:2-demthylmenaquinole methyltransferase (menaquinone 8) (AMMQLT8), EC 2.1.1.163
   2-Demethylmenaquinol 8 + S-Adenosyl-L-methionine -> S-Adenosyl-L-homocysteine + H+ + Menaquinol 8  (cytosol)
   Genes: WP_092576585.1 or WP_092577704.1 or WP_092580968.1

75. Undecaprenyl diphosphate synthase (UDCPDPS), EC 2.5.1, 2.5.1.31, 2.5.1.
   Farnesyl diphosphate + 8 Isopentenyl diphosphate -> 8 Diphosphate + Undecaprenyl diphosphate  (cytosol)
   Genes: WP_092574199.1

76. 3-methyl-2-oxobutanoate hydroxymethyltransferase (MOHMT), EC 2.1.2.11
   3-Methyl-2-oxobutanoate + H2O + 5,10-Methylenetetrahydrofolate -> 2-Dehydropantoate + 5,6,7,8-Tetrahydrofolate  (cytosol)
   Genes: WP_092580447.1

77. 2-dehydropantoate 2-reductase (DPR), EC 1.1.1.169
   2-Dehydropantoate + H+ + NADPH -> NADP+ + (R)-Pantoate  (cytosol)
   Genes: WP_092573929.1

78. NAD diphosphatase (NADDP), EC 3.6.1.9
   H2O + NAD+ -> AMP + 2 H+ + NMN  (cytosol)
   Genes: WP_092580560.1

79. Nicotinamide-nucleotide adenylyltransferase (NMNAT), EC 2.7.7.18
   ATP + H+ + NMN -> NAD+ + Diphosphate  (cytosol)
   Genes: WP_092575123.1 or WP_092575444.1

80. NAD kinase (NADK), EC 2.7.1.23
   ATP + NAD+ -> ADP + H+ + NADP+  (cytosol)
   Genes: WP_092574189.1

81. NAD nucleosidase (NADN), EC 3.5.1.-
   H2O + NAD+ -> ADPribose + H+ + Nicotinamide  (cytosol)

82. NAD synthase (nh3) (NADS1), EC 6.3.1.5
   ATP + Deamino-NAD+ + Ammonium -> AMP + H+ + NAD+ + Diphosphate  (cytosol)
   Genes: WP_092580952.1

83. Phosphopantothenoylcysteine decarboxylase (PPCDC), EC 4.1.1.36
   N-((R)-4-Phosphopantothenoyl)-L-cysteine + H+ -> CO2 + Pantetheine 4'-phosphate  (cytosol)
   Genes: WP_092580544.1

84. Pantetheine-phosphate adenylyltransferase (PTPATi), EC 2.7.7.3
   ATP + H+ + Pantetheine 4'-phosphate -> Dephospho-CoA + Diphosphate  (cytosol)
   Genes: WP_092579833.1

85. Dephospho-CoA kinase (DPCOAK), EC 2.7.1.24
   ATP + Dephospho-CoA -> ADP + CoA + H+  (cytosol)
   Genes: WP_092580536.1

86. Pyridoxal kinase (PYDXK), EC 2.7.1.35
   ATP + Pyridoxal -> ADP + H+ + Pyridoxal 5'-phosphate  (cytosol)

87. Ribosylnicotinamide kinase (RNMK), EC 2.7.1.22
   ATP + N Ribosylnicotinamide C11H15N2O5 -> ADP + H+ + NMN  (cytosol)
   Genes: WP_092575444.1

88. O-succinylbenzoate-CoA synthase (SUCBZS), EC 4.2.1.113
   2-Succinyl-6-hydroxy-2,4-cyclohexadiene-1-carboxylate -> H2O + O-Succinylbenzoate  (cytosol)
   Genes: WP_092579146.1

89. O-succinylbenzoate-CoA ligase (SUCBZL), EC 6.2.1.26
   ATP + CoA + O-Succinylbenzoate -> AMP + Diphosphate + O-Succinylbenzoyl-CoA  (cytosol)
   Genes: WP_092578138.1

90. Naphthoate synthase (NPHS), EC 4.1.3.36
   O-Succinylbenzoyl-CoA -> CoA + 1,4-Dihydroxy-2-naphthoate  (cytosol)
   Genes: WP_092578128.1

91. Thiamine kinase (TMK), EC 2.7.1.89
   ATP + Thiamin -> ADP + H+ + Thiamin monophosphate  (cytosol)

92. Thiamine-phosphate kinase (TMPK), EC 2.7.4.16
   ATP + Thiamin monophosphate -> ADP + Thiamine diphosphate  (cytosol)
   Genes: WP_092575319.1